(R)-pantothenate biosynthesis in Gemella haemolysans ATCC 10379

Class: Cofactor biosynthesis. Proteins placed by automatic annotation (unreviewed entries).

Sub-pathway: (R)-pantoate from 3-methyl-2-oxobutanoate
Step 2 of 2: 2-dehydropantoate 2-reductase (EC 1.1.1.169). Genes: panE (GEMHA0001_1688, C5NX19)
  (R)-pantoate + NADP(+) = 2-dehydropantoate + NADPH + H(+) [RHEA:16233]
